# DNA damage response > homologous recombination repair (HR) > DNA resection MRE11-RAD50-NBS1 (MRN) complex

Organism: Lotus japonicus
Source: MapMan bin assignment (PLAZA 5.0)

DNA damage response > homologous recombination repair (HR) > DNA resection MRE11-RAD50-NBS1 (MRN) complex > component MRE11 (1):
Lj3g0015043

DNA damage response > homologous recombination repair (HR) > DNA resection MRE11-RAD50-NBS1 (MRN) complex > component RAD50 (1):
Lj6g0005100

DNA damage response > homologous recombination repair (HR) > DNA resection MRE11-RAD50-NBS1 (MRN) complex > component NBS1 (1):
- LjContig00141g0007295

Identifier: 14.3.3
Parent bin: DNA damage response > homologous recombination repair (HR)
Child terms with annotated genes: DNA damage response > homologous recombination repair (HR) > DNA resection MRE11-RAD50-NBS1 (MRN) complex > component MRE11 (1); DNA damage response > homologous recombination repair (HR) > DNA resection MRE11-RAD50-NBS1 (MRN) complex > component RAD50 (1); DNA damage response > homologous recombination repair (HR) > DNA resection MRE11-RAD50-NBS1 (MRN) complex > component NBS1 (1)
